Organism: Erigeron canadensis
Source: MapMan bin assignment (PLAZA 5.0)

Protein (1):
ECA232G1156

Protein (1):
ECA247G0422

Deubiquitinase (4):
ECA238G1980, ECA232G1067, ECA238G3220, ECA248G1226

Factor (1):
ECA236G2598

MapMan bin: DNA damage response > nucleotide excision repair (NER) > transcription-coupled nucleotide excision repair (TC-NER)
Identifier: 14.6.2
Parent bin: DNA damage response > nucleotide excision repair (NER)
Child terms with annotated genes: DNA damage response > nucleotide excision repair (NER) > transcription-coupled nucleotide excision repair (TC-NER) > DNA repair protein (CSA) (1); DNA damage response > nucleotide excision repair (NER) > transcription-coupled nucleotide excision repair (TC-NER) > DNA repair protein (CSB/ERCC6) (1); DNA damage response > nucleotide excision repair (NER) > transcription-coupled nucleotide excision repair (TC-NER) > deubiquitinase (UBP12-13) (4); DNA damage response > nucleotide excision repair (NER) > transcription-coupled nucleotide excision repair (TC-NER) > DNA repair factor (UVSSA) (1)
